Organism: Wohlfahrtiimonas chitiniclastica SH04. Proteins placed by automatic annotation (unreviewed entries).

Sub-pathway: NAD(+) from deamido-NAD(+) (L-Gln route)
Step 1 of 1: NAD(+) synthase (glutamine-hydrolyzing) (EC 6.3.5.1). Genes: F387_00930 (L8XYE7)
  deamido-NAD(+) + L-glutamine + ATP + H2O = L-glutamate + AMP + diphosphate + NAD(+) + H(+) [RHEA:24384]

Sub-pathway: NAD(+) from deamido-NAD(+) (ammonia route)
Step 1 of 1: NAD(+) synthase (EC 6.3.1.5). Genes: F387_00967 (L8Y2B1)
  deamido-NAD(+) + NH4(+) + ATP = AMP + diphosphate + NAD(+) + H(+) [RHEA:21188]

Sub-pathway: iminoaspartate from L-aspartate (dehydrogenase route)
Step 1 of 1: aspartate dehydrogenase (EC 1.4.1.21). Genes: nadX (F387_00409, L8XZB6)
  L-aspartate + NADP(+) + H2O = oxaloacetate + NH4(+) + NADPH + H(+) [RHEA:11784]
  L-aspartate + NAD(+) + H2O = oxaloacetate + NH4(+) + NADH + H(+) [RHEA:11788]

Sub-pathway: nicotinate D-ribonucleotide from nicotinate
Step 1 of 1: nicotinate phosphoribosyltransferase (EC 6.3.4.21). Genes: F387_00966 (L8Y220)
  5-phospho-alpha-D-ribose 1-diphosphate + nicotinate + ATP + H2O = nicotinate beta-D-ribonucleotide + ADP + phosphate + diphosphate [RHEA:36163]

Sub-pathway: quinolinate from iminoaspartate
Step 1 of 1: quinolinate synthase (EC 2.5.1.72). Genes: F387_00333 (L8XYE8)
  iminosuccinate + dihydroxyacetone phosphate = quinolinate + phosphate + 2 H2O + H(+) [RHEA:25888]

Sub-pathway: nicotinate D-ribonucleotide from quinolinate
Step 1 of 1: nicotinate-nucleotide diphosphorylase (carboxylating) (EC 2.4.2.19). Genes: F387_00332 (L8Y3D3)
  nicotinate beta-D-ribonucleotide + CO2 + diphosphate = quinolinate + 5-phospho-alpha-D-ribose 1-diphosphate + 2 H(+) [RHEA:12733]

Pathway: NAD(+) biosynthesis (cofactor biosynthesis) in Wohlfahrtiimonas chitiniclastica SH04.
